Organism: Coffea canephora

Inferred computationally, by protein orthology, from the curated rice pathway; names of forms and residue numbers follow that pathway's proteins.

Steps (the source gives no order; links and order are inferred where one step's product is used by another):

Step 1: GID1 binds GA4
GA4 [cytosol] + Homologues of GID1 (LOC_Os05g33730) [cytosol] -> GA-GID1 complex [nucleoplasm]
Where:
  GA4 = gibberellin A4
  Homologues of GID1 (LOC_Os05g33730) = any of GSCOC_T00015985001, GSCOC_T00016693001
  GA-GID1 complex = complex of GA4, Homologues of GID1 (LOC_Os05g33730)
Next: step 3, step 2

Step 2: Transport of GA-GID1 complex to nucleus
GA-GID1 complex -> GA-GID1 complex
Takes place in: nucleoplasm
Next: step 3

Step 3: GA-GID1 complex binds SLR1/DELLA like
GA-GID1 complex + GSCOC_T00032897001 -> GID1-GA-DELLA complex
Takes place in: nucleoplasm
Where:
  GID1-GA-DELLA complex = complex of GA-GID1 complex, GSCOC_T00032897001

Step 4: GID1-GA-DELLA/SLR1/GID2 polyubiquitination and degradation
GID1-GA-DELLA/SLR1/ GID2 [nucleoplasm] -> polyubquitination and proteosomal degradation of DELLA/SLR1
Where:
  GID1-GA-DELLA/SLR1/ GID2 = complex of GID1-GA-DELLA complex, Ghost homologue of GID 2 (LOC_Os02g36974)

Step 5: IDD-like-regulated transcription
IDD like -> IDD induced transcription
Takes place in: nucleoplasm
Activated by: GSCOC_T00032897001
Where:
  IDD like = any of GSCOC_T00021849001, Homologues of IDD like (LOC_Os01g14010), GSCOC_T00027049001, GSCOC_T00025424001, Homologues of IDD like (LOC_Os08g36390)
  Homologues of IDD like (LOC_Os01g14010) = any of GSCOC_T00024832001, GSCOC_T00012790001
  Homologues of IDD like (LOC_Os08g36390) = any of GSCOC_T00022792001, GSCOC_T00036806001, GSCOC_T00020527001

Step 6: PIF-like-regulated transcription
GSCOC_T00017057001 -> PIF regulated transcription
Takes place in: nucleoplasm

Step 7: BZR/BES-regulated transcription
BZR/BES -> BZR regulated transcription
Takes place in: nucleoplasm
Negative regulators: GSCOC_T00032897001
Where:
  BZR/BES = any of Homologues of BES like (LOC_Os07g39220), GSCOC_T00021384001
  Homologues of BES like (LOC_Os07g39220) = any of GSCOC_T00024852001, GSCOC_T00040306001

Members (15): GSCOC_T00012790001, GSCOC_T00015985001, GSCOC_T00016693001, GSCOC_T00017057001, GSCOC_T00020527001, GSCOC_T00021384001, GSCOC_T00021849001, GSCOC_T00022792001, GSCOC_T00024832001, GSCOC_T00024852001, GSCOC_T00025424001, GSCOC_T00027049001, GSCOC_T00032897001, GSCOC_T00036806001, GSCOC_T00040306001

Pathway: Gibberellin signaling
Plant Reactome R-CCN-5679411; GO: gibberellin mediated signaling pathway (GO:0010476)

Part of: Hormone signaling, transport, and metabolism